Organism: Buttiauxella brennerae ATCC 51605. Proteins placed by automatic annotation (unreviewed entries).

Member: diguanylate cyclase (EC 2.7.7.65). Genes: M975_2198 (A0A1B7IPB8)
  2 GTP = 3',3'-c-di-GMP + 2 diphosphate [RHEA:24898]

Pathway: 3',5'-cyclic di-GMP biosynthesis (purine metabolism) in Buttiauxella brennerae ATCC 51605.
